Pathway: Riboflavin metabolism - Micropterus salmoides (largemouth bass)
KEGG pathway msam00740
Organism: Micropterus salmoides (largemouth bass) (Eukaryotes > Animals > Fishes > other Teleostei)
Derived from the reference map by orthology, which does not show that the pathway is active here.
Class: Metabolism > Metabolism of cofactors and vitamins

[Reactions]
Riboflavin => FMN. ATP + Riboflavin <=> ADP + FMN (R00549, EC 2.7.1.26). Catalysed by riboflavin kinase: rfk (119891358).
FMN => FAD. ATP + FMN <=> Diphosphate + FAD (R00161, EC 2.7.7.2). Catalysed by FAD synthetase: flad1 (119897595).
FMN => Riboflavin. FMN + H2O <=> Riboflavin + Orthophosphate (R00548, EC 3.1.3.2). Catalysed by tartrate-resistant acid phosphatase type 5: acp5a (119899637); low molecular weight phosphotyrosine protein phosphatase: acp1 (119908997); lysosomal acid phosphatase: 119901733, 119901749.
Riboflavin => Reduced riboflavin. Reduced riboflavin + NADP+ <=> Riboflavin + NADPH + H+ (R05707, EC 1.5.1.30). Catalysed by biliverdin reductase / flavin reductase: blvrb (119882831).
FAD => FMN. FAD + H2O <=> AMP + FMN (R00160, EC 3.6.1.9). Catalysed by ectonucleotide pyrophosphatase/phosphodiesterase family member 1/3: 119907940, 119908154, enpp1 (119908559).
FAD => FADH2. FAD + NADPH + H+ <=> FADH2 + NADP+ (R09520, EC 1.5.1.30). Catalysed by biliverdin reductase / flavin reductase: blvrb.

[Compounds on the reference map, across all species]
FAD; GTP; FMN; D-Ribulose 5-phosphate; Dimethylallyl diphosphate; Riboflavin; Ribitol; Reduced riboflavin; 5-Amino-6-(5'-phosphoribosylamino)uracil; 2,5-Diamino-6-(5-phospho-D-ribosylamino)pyrimidin-4(3H)-one; FADH2; Prenol; Lumichrome; Reduced FMN; Dimethylbenzimidazole; 6,7-Dimethyl-8-(D-ribityl)lumazine; 5-Amino-6-(5'-phospho-D-ribitylamino)uracil; 5-Amino-6-(1-D-ribitylamino)uracil; 7-Hydroxy-6-methyl-8-ribityllumazine; L-3,4-Dihydroxybutan-2-one 4-phosphate; 2-Amino-5-formylamino-6-(5-phospho-D-ribosylamino)pyrimidin-4(3H)-one; 2,5-Diamino-6-(5-phospho-D-ribitylamino)pyrimidin-4(3H)-one; Dimethylallyl phosphate; Prenylated FMNH2

[Related pathways]
Pentose phosphate pathway; Pentose and glucuronate interconversions; Purine metabolism; Porphyrin metabolism; Terpenoid backbone biosynthesis
